Organism: Glycine max
Source: PlantRegMap
Method: promoter scan with the factor's binding motif, no further support

Genes with the motif in their promoter (711):
Glyma.01G005800, Glyma.01G006000, Glyma.01G007500, Glyma.01G015600, Glyma.01G049900, Glyma.01G054500, Glyma.01G054600, Glyma.01G054900, Glyma.01G090300, Glyma.01G093600, Glyma.01G103600, Glyma.01G108800, Glyma.01G108900, Glyma.01G113600, Glyma.01G113800, Glyma.01G117100, Glyma.01G122100, Glyma.01G128000, Glyma.01G142100, Glyma.01G142500, Glyma.01G150100, Glyma.01G153200, Glyma.01G153800, Glyma.01G153900, Glyma.01G154100,
Glyma.01G156300, Glyma.01G171700, Glyma.01G179900, Glyma.01G187000, Glyma.01G188500, Glyma.01G189700, Glyma.01G195800, Glyma.01G204500, Glyma.01G214500, Glyma.01G217500, Glyma.01G238200, Glyma.01G239600, Glyma.01G239800, Glyma.02G001400, Glyma.02G003800, Glyma.02G005700, Glyma.02G007100, Glyma.02G007200, Glyma.02G009000, Glyma.02G017700, Glyma.02G019600, Glyma.02G029700, Glyma.02G034600, Glyma.02G045600, Glyma.02G045900,
Glyma.02G065800, Glyma.02G090600, Glyma.02G095600, Glyma.02G101100, Glyma.02G102200, Glyma.02G108900, Glyma.02G114900, Glyma.02G132300, Glyma.02G141400, Glyma.02G141700, Glyma.02G153000, Glyma.02G174700, Glyma.02G179900, Glyma.02G200000, Glyma.02G218000, Glyma.02G219100, Glyma.02G222500, Glyma.02G237200, Glyma.02G240000, Glyma.02G251800, Glyma.02G259600, Glyma.02G286400, Glyma.02G291400, Glyma.02G304300, Glyma.03G014600,
Glyma.03G020800, Glyma.03G052500, Glyma.03G052700, Glyma.03G058400, Glyma.03G067600, Glyma.03G073700, Glyma.03G089300, Glyma.03G090100, Glyma.03G106200, Glyma.03G119700, Glyma.03G128500, Glyma.03G134500, Glyma.03G146400, Glyma.03G154000, Glyma.03G154200, Glyma.03G161800, Glyma.03G176700, Glyma.03G184700, Glyma.03G188800, Glyma.03G201800, Glyma.03G201900, Glyma.03G202100, Glyma.03G206000, Glyma.03G207600, Glyma.03G225200,
Glyma.03G248600, Glyma.03G259800, Glyma.03G261500, Glyma.03G264200, Glyma.03G264800, Glyma.04G000400, Glyma.04G003800, Glyma.04G009400, Glyma.04G020400, Glyma.04G029300, Glyma.04G037800, Glyma.04G061200, Glyma.04G067100, Glyma.04G069600, Glyma.04G079400, Glyma.04G081600, Glyma.04G082100, Glyma.04G082200, Glyma.04G082800, Glyma.04G092300, Glyma.04G097500, Glyma.04G100700, Glyma.04G108700, Glyma.04G121200, Glyma.04G124900,
Glyma.04G128400, Glyma.04G133700, Glyma.04G134200, Glyma.04G137000, Glyma.04G151500, Glyma.04G173100, Glyma.04G187300, Glyma.04G187600, Glyma.04G193300, Glyma.04G194300, Glyma.04G200600, Glyma.04G200800, Glyma.04G208600, Glyma.04G218500, Glyma.04G241800, Glyma.04G247000, Glyma.04G250100, Glyma.04G254500, Glyma.05G001200, Glyma.05G020600, Glyma.05G037300, Glyma.05G037500, Glyma.05G053800, Glyma.05G066200, Glyma.05G068200,
Glyma.05G069000, Glyma.05G084400, Glyma.05G093000, Glyma.05G097600, Glyma.05G109300, Glyma.05G111100, Glyma.05G146800, Glyma.05G148600, Glyma.05G148700, Glyma.05G149800, Glyma.05G168800, Glyma.05G193200, Glyma.05G208400, Glyma.05G216200, Glyma.05G225400, Glyma.05G232500, Glyma.05G234200, Glyma.05G240300, Glyma.05G245500, Glyma.06G020400, Glyma.06G026000, Glyma.06G047200, Glyma.06G058300, Glyma.06G066300, Glyma.06G067100,
Glyma.06G068600, Glyma.06G077300, Glyma.06G093300, Glyma.06G093500, Glyma.06G099400, Glyma.06G107400, Glyma.06G112700, Glyma.06G115700, Glyma.06G131300, Glyma.06G137200, Glyma.06G148500, Glyma.06G149800, Glyma.06G150700, Glyma.06G153200, Glyma.06G163400, Glyma.06G164900, Glyma.06G172800, Glyma.06G177100, Glyma.06G180100, Glyma.06G186000, Glyma.06G191200, Glyma.06G228200, Glyma.06G249400, Glyma.06G259200, Glyma.06G259600,
Glyma.06G259900, Glyma.06G268500, Glyma.06G268600, Glyma.06G269600, Glyma.06G270800, Glyma.06G294500, Glyma.06G295800, Glyma.06G296500, Glyma.06G310400, Glyma.06G310500, Glyma.06G321400, Glyma.07G004900, Glyma.07G005000, Glyma.07G016100, Glyma.07G029600, Glyma.07G039900, Glyma.07G048600, Glyma.07G051300, Glyma.07G069200, Glyma.07G088300, Glyma.07G088500, Glyma.07G105000, Glyma.07G125800, Glyma.07G137000, Glyma.07G141000,
Glyma.07G142500, Glyma.07G146600, Glyma.07G150500, Glyma.07G152000, Glyma.07G153900, Glyma.07G169600, Glyma.07G175900, Glyma.07G176300, Glyma.07G199300, Glyma.07G203800, Glyma.07G235400, Glyma.07G240200, Glyma.07G242200, Glyma.07G249000, Glyma.07G249400, Glyma.07G256300, Glyma.08G000400, Glyma.08G001200, Glyma.08G010600, Glyma.08G028300, Glyma.08G032200, Glyma.08G039700, Glyma.08G040800, Glyma.08G046800, Glyma.08G075100,
Glyma.08G092700, Glyma.08G093600, Glyma.08G096200, Glyma.08G105600, Glyma.08G117900, Glyma.08G118600, Glyma.08G122200, Glyma.08G124200, Glyma.08G138100, Glyma.08G139000, Glyma.08G139100, Glyma.08G151600, Glyma.08G155000, Glyma.08G157700, Glyma.08G186700, Glyma.08G195000, Glyma.08G201900, Glyma.08G205500, Glyma.08G213200, Glyma.08G271800, Glyma.08G272200, Glyma.08G272300, Glyma.08G274100, Glyma.08G282200, Glyma.08G283200,
Glyma.08G284300, Glyma.08G302000, Glyma.08G319500, Glyma.08G331000, Glyma.08G331300, Glyma.08G331700, Glyma.08G332400, Glyma.08G347200, Glyma.08G347300, Glyma.08G363200, Glyma.09G011900, Glyma.09G014800, Glyma.09G020300, Glyma.09G020500, Glyma.09G036400, Glyma.09G038700, Glyma.09G040300, Glyma.09G040600, Glyma.09G064100, Glyma.09G064900, Glyma.09G071700, Glyma.09G089500, Glyma.09G090000, Glyma.09G093900, Glyma.09G105400,
Glyma.09G113000, Glyma.09G119800, Glyma.09G126300, Glyma.09G129800, Glyma.09G131500, Glyma.09G141100, Glyma.09G141200, Glyma.09G141300, Glyma.09G141400, Glyma.09G141500, Glyma.09G141700, Glyma.09G147800, Glyma.09G150300, Glyma.09G151500, Glyma.09G177000, Glyma.09G183100, Glyma.09G190200, Glyma.09G218500, Glyma.09G225500, Glyma.09G238400, Glyma.09G240500, Glyma.09G243100, Glyma.09G243600, Glyma.09G244300, Glyma.09G252800,
Glyma.09G285000, Glyma.10G004400, Glyma.10G009700, Glyma.10G023200, Glyma.10G025000, Glyma.10G025100, Glyma.10G040000, Glyma.10G043100, Glyma.10G043800, Glyma.10G060700, Glyma.10G073000, Glyma.10G074300, Glyma.10G075100, Glyma.10G077700, Glyma.10G085800, Glyma.10G086000, Glyma.10G092000, Glyma.10G098000, Glyma.10G106500, Glyma.10G112200, Glyma.10G114700, Glyma.10G119700, Glyma.10G137600, Glyma.10G141800, Glyma.10G148600,
Glyma.10G160700, Glyma.10G161300, Glyma.10G164000, Glyma.10G170200, Glyma.10G181100, Glyma.10G191500, Glyma.10G203900, Glyma.10G205600, Glyma.10G244700, Glyma.10G252100, Glyma.10G257700, Glyma.10G258600, Glyma.10G259300, Glyma.10G273500, Glyma.10G274100, Glyma.10G278500, Glyma.10G278800, Glyma.11G003900, Glyma.11G005300, Glyma.11G005500, Glyma.11G016500, Glyma.11G021500, Glyma.11G029400, Glyma.11G030200, Glyma.11G045900,
Glyma.11G051600, Glyma.11G052500, Glyma.11G052700, Glyma.11G053400, Glyma.11G054400, Glyma.11G068300, Glyma.11G110500, Glyma.11G128100, Glyma.11G144000, Glyma.11G144200, Glyma.11G157000, Glyma.11G161200, Glyma.11G163400, Glyma.11G176300, Glyma.11G179200, Glyma.11G191300, Glyma.11G194500, Glyma.11G199300, Glyma.11G203400, Glyma.11G241500, Glyma.11G245800, Glyma.11G255500, Glyma.12G001100, Glyma.12G006100, Glyma.12G011100,
Glyma.12G013800, Glyma.12G028900, Glyma.12G036300, Glyma.12G052800, Glyma.12G054000, Glyma.12G056800, Glyma.12G062300, Glyma.12G084300, Glyma.12G085600, Glyma.12G085800, Glyma.12G099000, Glyma.12G111200, Glyma.12G112600, Glyma.12G121500, Glyma.12G123100, Glyma.12G127000, Glyma.12G134800, Glyma.12G139300, Glyma.12G148100, Glyma.12G166100, Glyma.12G175200, Glyma.12G175900, Glyma.12G193800, Glyma.12G194700, Glyma.12G202600,
Glyma.12G213500, Glyma.12G218800, Glyma.12G219100, Glyma.12G227000, Glyma.12G228900, Glyma.12G236400, Glyma.13G003600, Glyma.13G006200, Glyma.13G009900, Glyma.13G012400, Glyma.13G013100, Glyma.13G016400, Glyma.13G018700, Glyma.13G020100, Glyma.13G020400, Glyma.13G021500, Glyma.13G021700, Glyma.13G022000, Glyma.13G022500, Glyma.13G023600, Glyma.13G025800, Glyma.13G036300, Glyma.13G039500, Glyma.13G040600, Glyma.13G047100,
Glyma.13G051700, Glyma.13G057000, Glyma.13G064600, Glyma.13G068500, Glyma.13G086100, Glyma.13G098500, Glyma.13G107900, Glyma.13G109700, Glyma.13G110100, Glyma.13G120500, Glyma.13G121600, Glyma.13G131100, Glyma.13G140900, Glyma.13G141800, Glyma.13G151400, Glyma.13G156300, Glyma.13G163500, Glyma.13G168200, Glyma.13G172200, Glyma.13G178000, Glyma.13G182200, Glyma.13G189300, Glyma.13G193900, Glyma.13G201900, Glyma.13G211300,
Glyma.13G212800, Glyma.13G220400, Glyma.13G262600, Glyma.13G268300, Glyma.13G272600, Glyma.13G277200, Glyma.13G282900, Glyma.13G299600, Glyma.13G308800, Glyma.13G313100, Glyma.13G329900, Glyma.13G336500, Glyma.13G343000, Glyma.13G350500, Glyma.13G351700, Glyma.13G352700, Glyma.13G362000, Glyma.13G372400, Glyma.14G002500, Glyma.14G015300, Glyma.14G021400, Glyma.14G023400, Glyma.14G028200, Glyma.14G048000, Glyma.14G053800,
Glyma.14G064400, Glyma.14G065000, Glyma.14G065800, Glyma.14G067700, Glyma.14G075400, Glyma.14G087300, Glyma.14G098500, Glyma.14G108000, Glyma.14G111000, Glyma.14G120900, Glyma.14G144600, Glyma.14G167300, Glyma.14G168600, Glyma.14G174400, Glyma.14G207000, Glyma.14G208400, Glyma.14G209400, Glyma.15G001300, Glyma.15G021600, Glyma.15G021700, Glyma.15G021800, Glyma.15G026800, Glyma.15G033500, Glyma.15G041900, Glyma.15G052600,
Glyma.15G068100, Glyma.15G070400, Glyma.15G072300, Glyma.15G084700, Glyma.15G098900, Glyma.15G110300, Glyma.15G120500, Glyma.15G126800, Glyma.15G129100, Glyma.15G134100, Glyma.15G138600, Glyma.15G145900, Glyma.15G157700, Glyma.15G164200, Glyma.15G194700, Glyma.15G212200, Glyma.15G214000, Glyma.15G217100, Glyma.15G219300, Glyma.15G230200, Glyma.15G241700, Glyma.15G247200, Glyma.15G255600, Glyma.15G258900, Glyma.15G259300,
Glyma.15G260200, Glyma.15G270700, Glyma.15G271100, Glyma.16G020800, Glyma.16G030300, Glyma.16G049100, Glyma.16G053200, Glyma.16G056300, Glyma.16G061600, Glyma.16G066400, Glyma.16G069100, Glyma.16G071900, Glyma.16G075300, Glyma.16G083800, Glyma.16G085400, Glyma.16G091700, Glyma.16G101500, Glyma.16G121200, Glyma.16G121800, Glyma.16G123600, Glyma.16G138300, Glyma.16G159300, Glyma.16G162200, Glyma.16G166700, Glyma.16G186700,
Glyma.16G198200, Glyma.16G198400, Glyma.17G012200, Glyma.17G035200, Glyma.17G038100, Glyma.17G046900, Glyma.17G047200, Glyma.17G052000, Glyma.17G066300, Glyma.17G078000, Glyma.17G091000, Glyma.17G092400, Glyma.17G101900, Glyma.17G130800, Glyma.17G148700, Glyma.17G150800, Glyma.17G160500, Glyma.17G167700, Glyma.17G178300, Glyma.17G180200, Glyma.17G187500, Glyma.17G190700, Glyma.17G195900, Glyma.17G196400, Glyma.17G215100,
Glyma.17G240900, Glyma.18G007000, Glyma.18G007100, Glyma.18G018000, Glyma.18G030700, Glyma.18G030900, Glyma.18G035900, Glyma.18G041800, Glyma.18G048400, Glyma.18G051500, Glyma.18G056200, Glyma.18G068900, Glyma.18G069700, Glyma.18G090100, Glyma.18G100400, Glyma.18G102400, Glyma.18G113800, Glyma.18G117500, Glyma.18G119100, Glyma.18G125100, Glyma.18G141500, Glyma.18G149500, Glyma.18G157500, Glyma.18G158700, Glyma.18G162600,
Glyma.18G164300, Glyma.18G168000, Glyma.18G174100, Glyma.18G174900, Glyma.18G193200, Glyma.18G194700, Glyma.18G201500, Glyma.18G214400, Glyma.18G224900, Glyma.18G225300, Glyma.18G236600, Glyma.18G237200, Glyma.18G244200, Glyma.18G244800, Glyma.18G249700, Glyma.18G256900, Glyma.18G258200, Glyma.18G264500, Glyma.18G266200, Glyma.18G274700, Glyma.18G285900, Glyma.18G287300, Glyma.18G299900, Glyma.19G014200, Glyma.19G015400,
Glyma.19G038200, Glyma.19G038300, Glyma.19G044600, Glyma.19G045700, Glyma.19G054600, Glyma.19G064100, Glyma.19G080400, Glyma.19G090900, Glyma.19G091400, Glyma.19G096200, Glyma.19G098400, Glyma.19G102300, Glyma.19G127100, Glyma.19G149700, Glyma.19G153500, Glyma.19G156400, Glyma.19G160100, Glyma.19G160300, Glyma.19G176900, Glyma.19G181800, Glyma.19G189000, Glyma.19G190600, Glyma.19G193000, Glyma.19G203500, Glyma.19G212100,
Glyma.19G242300, Glyma.19G253600, Glyma.19G263200, Glyma.19G264100, Glyma.20G007900, Glyma.20G016400, Glyma.20G027300, Glyma.20G036100, Glyma.20G043000, Glyma.20G046600, Glyma.20G048600, Glyma.20G050900, Glyma.20G059200, Glyma.20G066900, Glyma.20G077900, Glyma.20G078600, Glyma.20G083800, Glyma.20G096800, Glyma.20G097800, Glyma.20G108600, Glyma.20G111700, Glyma.20G114600, Glyma.20G117500, Glyma.20G132900, Glyma.20G141500,
Glyma.20G155100, Glyma.20G156800, Glyma.20G166900, Glyma.20G179000, Glyma.20G182400, Glyma.20G209700, Glyma.20G239300, Glyma.U007400, Glyma.U012700, Glyma.U040800, Glyma.U041000

Regulon: Glyma.17G093600 targets
